Organism: Mus musculus (translated from human by orthology)

Regulation collected from pathway and interaction resources:
1. Hif1a (Hypoxia-inducible factor 1-alpha) regulates transcription of [this gene product] [HTRIdb; PMID 19828020]

Target: 9930012K11Rik
Identifier: Q66JV7
Protein name: Uncharacterized protein C8orf58 homolog